L-tryptophan degradation via kynurenine pathway in Deinococcus detaillensis

Class: Amino-acid degradation. Proteins placed by automatic annotation (unreviewed entries).

Sub-pathway: L-kynurenine from L-tryptophan
Step 1 of 2: tryptophan 2,3-dioxygenase (EC 1.13.11.11). Genes: kynA (FNU79_01780, A0A553V689)
  L-tryptophan + O2 = N-formyl-L-kynurenine [RHEA:24536]
Step 2 of 2: arylformamidase (EC 3.5.1.9). Genes: kynB (FNU79_12810, A0A553URZ9)
  N-formyl-L-kynurenine + H2O = L-kynurenine + formate + H(+) [RHEA:13009]
